Non-homologous end-joining - Aedes albopictus (Asian tiger mosquito)
KEGG pathway aalb03450
Organism: Aedes albopictus (Asian tiger mosquito) (Eukaryotes > Animals > Insects > Diptera)
The steps and any description are KEGG's general ones. This genome's genes are matched to them by orthology.
Class: Genetic Information Processing > Replication and repair

## Genes
109404494: X-ray repair cross-complementing protein 6-like [K10884]
109406323: X-ray repair cross-complementing protein 6-like [K10884]
Irbp (115261480): X-ray repair cross-complementing protein 6-like [K10884]
Ku80 (109398645): X-ray repair cross-complementing protein 5-like [K10885]
109404942: X-ray repair cross-complementing protein 5-like [K10885]
109415236: LOW QUALITY PROTEIN: protein artemis-like [K10887; EC 3.1.-.-]
109428353: protein artemis-like [K10887; EC 3.1.-.-]
109414486: DNA-dependent protein kinase catalytic subunit-like [K06642; EC 2.7.11.1]
109414084: LOW QUALITY PROTEIN: DNA ligase 4 [K10777; EC 6.5.1.1]
115256083: LOW QUALITY PROTEIN: DNA ligase 4-like [K10777; EC 6.5.1.1]
109404901: LOW QUALITY PROTEIN: non-homologous end-joining factor 1-like [K10980]
115256592: LOW QUALITY PROTEIN: non-homologous end-joining factor 1-like [K10980]
109425434: LOW QUALITY PROTEIN: DNA repair protein RAD50 [K10866; EC 3.6.-.-]
109432218: LOW QUALITY PROTEIN: DNA repair protein RAD50-like [K10866; EC 3.6.-.-]
rad50 (115263718): DNA repair protein RAD50-like [K10866; EC 3.6.-.-]
mre11 (109400870): LOW QUALITY PROTEIN: double-strand break repair protein MRE11 [K10865]
Fen1 (109398914): flap endonuclease 1 [K04799; EC 3.1.-.-]
109401579: flap endonuclease 1 [K04799; EC 3.1.-.-]
